Molybdenum Cofactor Deficiency (SMP0120532, PW121788)

Organism: Mus musculus
Category: Metabolite Pathway / Disease

Summary
Molybdenium cofactor deficiency (Sulfite oxidase deficiency) is caused by mutations in the genes MOCS1 and MOCS2 in the formation of molybdenum cofactor. A molybdenum-containing cofactor is essential to the function of 3 enzymes: sulfite oxidase, xanthine dehydrogenase, and aldehyde oxidase. Xanthine dehydrogenase is a molybdenum-containing hydroxylase involved in the oxidative metabolism of purines. Defects in this enzyme cause accumulation of hypoxanthine,, s-s-sulfocysteine, taurine, and xanthine in the urine. Symptoms include hemorrhage, cerebral atrophy, encephalopathy, lactic acidosis, nystagmus, spastic diplegia/quadriplegia, and vomiting.

Reactions
1. Adenosine triphosphate + Guanosine diphosphate <=> Adenosine diphosphate + Guanosine triphosphate; catalyst: Thioredoxin domain-containing protein 3 (Nme8); EC 2.7.4.6; in Cytoplasm
2. Guanosine triphosphate + Water => Guanosine diphosphate + Phosphate; EC 3.6.1.5; in Cell Membrane
3. Adenosine monophosphate + Adenosine triphosphate => 2 Adenosine diphosphate; in Cytoplasm
4. Water + Guanosine diphosphate => Phosphate + Guanosine monophosphate; in Endoplasmic Reticulum Membrane
5. Guanosine monophosphate + Adenosine triphosphate <=> Adenosine diphosphate + Guanosine diphosphate; EC 2.7.4.8; in Cytoplasm
6. Guanosine monophosphate + Pyrophosphate <=> Phosphoribosyl pyrophosphate + Guanine; catalyst: Hypoxanthine-guanine phosphoribosyltransferase, Adenine phosphoribosyltransferase; EC 2.4.2.7; in Cytoplasm
7. Water + Guanine => Ammonia + Xanthine; catalyst: Guanine deaminase; EC 3.5.4.3; in Cytoplasm
8. Xanthine + Water + NAD => NADH + Uric acid; catalyst: Xanthine dehydrogenase/oxidase (Xdh); in Peroxisome
9. Guanosine monophosphate + Water => Guanosine + Phosphoric acid; catalyst: Cytosolic purine 5'-nucleotidase; EC 3.1.3.5; in Cytoplasm
10. Guanosine + Phosphate <=> Ribose 1-phosphate + Guanine; catalyst: Purine nucleoside phosphorylase; EC 2.4.2.1; in Cytoplasm
11. Water + Diguanosine tetraphosphate => Guanosine monophosphate + Guanosine triphosphate; EC 3.6.1.17; in Cytoplasm
12. Adenosine triphosphate => cAMP + Pyrophosphate; in Cytoplasm
13. Water + cAMP => Adenosine monophosphate; catalyst: cAMP-specific 3',5'-cyclic phosphodiesterase 4D (Pde4d); EC 3.1.4.53; in Cytoplasm
14. Water + Adenosine => Inosine + Ammonia; EC 3.5.4.4; in Cytoplasm
15. Inosine + Phosphate <=> Ribose 1-phosphate + Hypoxanthine; catalyst: Purine nucleoside phosphorylase; EC 2.4.2.1; in Cytoplasm
16. Hypoxanthine + Oxygen + Water => Xanthine + Hydrogen peroxide; catalyst: Xanthine dehydrogenase/oxidase (Xdh); in Peroxisome
17. Adenosine + Phosphate <=> Ribose 1-phosphate + Adenine; catalyst: Purine nucleoside phosphorylase; EC 2.4.2.1; in Cytoplasm
18. Adenosine monophosphate + Water <=> Inosinic acid + Ammonia; catalyst: AMP deaminase 1; EC 3.5.4.6; in Cytoplasm
19. L-Aspartic acid + Inosinic acid + Guanosine triphosphate <=> Adenylsuccinic acid + Phosphate + Guanosine diphosphate; catalyst: Adenylosuccinate synthetase isozyme 2 (Adss1); EC 6.3.4.4; in Cytoplasm
20. Adenylsuccinic acid <=> Fumaric acid + Adenosine monophosphate; catalyst: Adenylosuccinate lyase (Adsl); EC 4.3.2.2; in Cytoplasm
21. Inosinic acid + Water <=> Phosphoribosyl formamidocarboxamide; catalyst: Bifunctional purine biosynthesis protein PURH (Atic); in Cytoplasm
22. Inosinic acid + Ammonia + NADP <=> Guanosine monophosphate + NADPH; catalyst: GMP reductase 1; EC 1.7.1.7; in Cytoplasm
23. Inosinic acid + Water + NAD => NADH + Xanthylic acid; catalyst: Inosine-5'-monophosphate dehydrogenase 1; EC 1.1.1.205; in Cytoplasm
24. Water + Xanthylic acid => Xanthosine + Phosphate; catalyst: Cytosolic purine 5'-nucleotidase; EC 3.1.3.5; in Cytoplasm
25. Xanthosine + Phosphate <=> Ribose 1-phosphate + Xanthine; catalyst: Purine nucleoside phosphorylase; EC 2.4.2.1; in Cytoplasm
26. Adenosine triphosphate + Ammonia + Xanthylic acid => Adenosine monophosphate + Guanosine monophosphate + Pyrophosphate; catalyst: GMP synthase [glutamine-hydrolyzing] (Gmps); EC 6.3.5.2; in Cytoplasm
27. Xanthylic acid + Pyrophosphate <=> Phosphoribosyl pyrophosphate + Xanthine; catalyst: Hypoxanthine-guanine phosphoribosyltransferase; EC 2.4.2.8; in Cytoplasm
28. Inosinic acid + Water => Inosine + Phosphate; catalyst: Cytosolic purine 5'-nucleotidase; EC 3.1.3.5; in Cytoplasm
29. Inosinic acid + Pyrophosphate <=> Hypoxanthine + Phosphoribosyl pyrophosphate; catalyst: Hypoxanthine-guanine phosphoribosyltransferase; EC 2.4.2.8; in Cytoplasm
30. Adenosine monophosphate + Pyrophosphate <=> Phosphoribosyl pyrophosphate + Adenine; catalyst: Adenine phosphoribosyltransferase; EC 2.4.2.7; in Cytoplasm
31. Water + Adenosine diphosphate <=> Adenosine monophosphate + Phosphoric acid; in Endoplasmic Reticulum Membrane
32. Adenosine triphosphate + Water => Adenosine diphosphate + Phosphoric acid; catalyst: Peroxisome assembly factor 2 (Pex6); EC 3.6.1.3; in Peroxisome
33. Deoxyadenosine monophosphate + Water <=> Deoxyadenosine + Phosphoric acid; catalyst: Cytosolic purine 5'-nucleotidase; EC 3.1.3.5; in Cytoplasm
34. Deoxyadenosine + Phosphate <=> Deoxyribose 1-phosphate + Adenine; catalyst: Purine nucleoside phosphorylase; EC 2.4.2.1; in Cytoplasm
35. Deoxyadenosine + Water <=> Deoxyinosine + Ammonia; EC 3.5.4.4; in Cytoplasm
36. Deoxyinosine + Phosphate <=> Deoxyribose 1-phosphate + Hypoxanthine; catalyst: Purine nucleoside phosphorylase; EC 2.4.2.1; in Cytoplasm
37. Deoxyadenosine monophosphate + Adenosine triphosphate <=> Adenosine diphosphate + dADP; in Cytoplasm
38. dADP + Thioredoxin, mitochondrial (Txn2) + Water <=> Adenosine diphosphate + Thioredoxin, mitochondrial (Txn2); catalyst: Ribonucleoside-diphosphate reductase 1 (Rrm2b, Rrm1); EC 1.17.4.1; in Cytosol
39. dADP + Phosphate => Deoxyadenosine triphosphate + Water; in Endoplasmic Reticulum
40. Adenosine triphosphate + dADP <=> Deoxyadenosine triphosphate + Adenosine diphosphate; catalyst: Thioredoxin domain-containing protein 3 (Nme8); EC 2.7.4.6; in Cytoplasm
41. Guanosine triphosphate => Guanosine 2',3'-cyclic phosphate + Pyrophosphate; catalyst: Guanylate cyclase; EC 4.6.1.2; in Cytoplasm
42. Water + Guanosine 2',3'-cyclic phosphate => Guanosine monophosphate; catalyst: cAMP and cAMP-inhibited cGMP 3',5'-cyclic phosphodiesterase 10A (Pde6a); in Cytoplasm
43. Glycine + 5-Phosphoribosylamine + Adenosine triphosphate => Adenosine diphosphate + Phosphate + Glycineamideribotide; catalyst: Trifunctional purine biosynthetic protein adenosine-3 (Gart); in Cytoplasm
44. 10-Formyltetrahydrofolate + Glycineamideribotide => 5'-Phosphoribosyl-N-formylglycinamide + Tetrahydrofolic acid; catalyst: Trifunctional purine biosynthetic protein adenosine-3 (Gart); in Cytoplasm
45. Adenosine diphosphate ribose + Water => Adenosine monophosphate + D-Ribose 5-phosphate; catalyst: ADP-sugar pyrophosphatase; in Cytoplasm
46. Adenosine triphosphate + D-Ribose 5-phosphate <=> Adenosine monophosphate + Phosphoribosyl pyrophosphate; catalyst: Ribose-phosphate pyrophosphokinase 3 (Prpsap1); EC 2.7.6.1; in Cytoplasm
47. L-Aspartic acid + 5-amino-1-(5-phospho-D-ribosyl)imidazole-4-carboxylate + Adenosine triphosphate <=> SAICAR + Adenosine diphosphate + Phosphoric acid; catalyst: Multifunctional protein ADE2 (Paics); in Cytoplasm
48. SAICAR <=> Fumaric acid + AICAR; catalyst: Adenylosuccinate lyase (Adsl); EC 4.3.2.2; in Cytoplasm
49. AICAR + Pyrophosphate <=> 5-Aminoimidazole-4-carboxamide + Phosphoribosyl pyrophosphate; catalyst: Adenine phosphoribosyltransferase; EC 2.4.2.7; in Cytoplasm
50. AICAR + 10-Formyltetrahydrofolate <=> Tetrahydrofolic acid + Phosphoribosyl formamidocarboxamide; catalyst: Bifunctional purine biosynthesis protein PURH (Atic); in Cytoplasm
51. 5-amino-1-(5-phospho-D-ribosyl)imidazole-4-carboxylate <=> 5-Aminoimidazole ribonucleotide + Carbon dioxide; catalyst: Multifunctional protein ADE2 (Paics); in Cytoplasm
52. Water + Guanosine triphosphate => Guanosine monophosphate + Pyrophosphate; catalyst: Inosine triphosphate pyrophosphatase; EC 3.6.1.19; in Cytoplasm
53. Water + Adenosine triphosphate + 5'-Phosphoribosyl-N-formylglycinamide + L-Glutamine => L-Glutamic acid + Adenosine diphosphate + Phosphoric acid + Phosphoribosylformylglycineamidine; catalyst: Phosphoribosylformylglycinamidine synthase (Pfas); EC 6.3.5.3; in Cytoplasm
54. Adenosine triphosphate + Phosphoribosylformylglycineamidine => Phosphate + Adenosine diphosphate + 5-Aminoimidazole ribonucleotide; catalyst: Trifunctional purine biosynthetic protein adenosine-3 (Gart); in Cytosol
55. 5-Phosphoribosylamine + L-Glutamic acid + Pyrophosphate <=> Water + Phosphoribosyl pyrophosphate + L-Glutamine; catalyst: Amidophosphoribosyltransferase (Ppat); EC 2.4.2.14; in Cytoplasm
56. dGDP + Thioredoxin, mitochondrial (Txn2) + Water <=> Guanosine diphosphate + Thioredoxin, mitochondrial (Txn2); catalyst: Ribonucleoside-diphosphate reductase 1 (Rrm2b, Rrm1); EC 1.17.4.1; in Cytosol
57. Adenosine triphosphate + dGDP => dGTP + Adenosine diphosphate; catalyst: Thioredoxin domain-containing protein 3 (Nme8); EC 2.7.4.6; in Cytoplasm
58. Adenosine triphosphate + Deoxyguanosine <=> Adenosine diphosphate + 2'-Deoxyguanosine 5'-monophosphate; catalyst: Deoxyguanosine kinase; EC 2.7.1.113; in Mitochondrion
59. 2'-Deoxyguanosine 5'-monophosphate + Adenosine triphosphate <=> Adenosine diphosphate + dGDP; EC 2.7.4.8; in Cytoplasm
60. 2'-Deoxyguanosine 5'-monophosphate + Water <=> Deoxyguanosine + Phosphate; catalyst: Cytosolic purine 5'-nucleotidase; EC 3.1.3.5; in Cytoplasm
61. Deoxyguanosine + Phosphate <=> Deoxyribose 1-phosphate + Guanine; catalyst: Purine nucleoside phosphorylase; EC 2.4.2.1; in Cytoplasm
62. Water + Inosine triphosphate => Inosinic acid + Pyrophosphate; catalyst: Inosine triphosphate pyrophosphatase; EC 3.6.1.19; in Cytoplasm
63. IDP + Adenosine triphosphate <=> Inosine triphosphate + Adenosine diphosphate; catalyst: Thioredoxin domain-containing protein 3 (Nme8); EC 2.7.4.6; in Cytoplasm
64. Water + Inosine triphosphate => IDP + Phosphate; EC 3.6.1.5; in Cytoplasm
65. IDP + Water => Inosinic acid + Phosphate; EC 3.6.1.5; in Cytoplasm

Linked pathways
Pentose Phosphate Pathway (SMP0000031) via Phosphoribosyl pyrophosphate

Proteins
Trifunctional purine biosynthetic protein adenosine-3 (Gart, Q64737); Rod cGMP-specific 3',5'-cyclic phosphodiesterase subunit alpha (Pde6a, P27664); Thioredoxin, mitochondrial (Txn2, P97493); Adenylosuccinate synthetase isozyme 1 (Adss1, P28650); Peroxisome assembly factor 2 (Pex6, Q99LC9); Adenylosuccinate lyase (Adsl, P54822); Bifunctional purine biosynthesis protein PURH (Atic, Q9CWJ9); Phosphoribosylformylglycinamidine synthase (Pfas, Q5SUR0); Multifunctional protein ADE2 (Paics, Q9DCL9); Ribonucleoside-diphosphate reductase subunit M2 B (Rrm2b, Q6PEE3); Ribonucleoside-diphosphate reductase large subunit (Rrm1, P07742); Phosphoribosyl pyrophosphate synthase-associated protein 1 (Prpsap1, Q9D0M1); Thioredoxin domain-containing protein 3 (Nme8, Q715T0); Amidophosphoribosyltransferase (Ppat, Q8CIH9); GMP synthase [glutamine-hydrolyzing] (Gmps, Q3THK7); cAMP-specific 3',5'-cyclic phosphodiesterase 4D (Pde4d, Q01063); Xanthine dehydrogenase/oxidase (Xdh, Q00519)

Metabolites
10-Formyltetrahydrofolate; 2'-Deoxyguanosine 5'-monophosphate; 5'-Phosphoribosyl-N-formylglycinamide; 5-Aminoimidazole ribonucleotide; 5-Aminoimidazole-4-carboxamide; 5-Phosphoribosylamine; 5-amino-1-(5-phospho-D-ribosyl)imidazole-4-carboxylate; AICAR; Adenine; Adenosine; Adenosine diphosphate; Adenosine diphosphate ribose; Adenosine monophosphate; Adenosine triphosphate; Adenylsuccinic acid; Ammonia; Carbon dioxide; D-Ribose 5-phosphate; Deoxyadenosine; Deoxyadenosine monophosphate; Deoxyadenosine triphosphate; Deoxyguanosine; Deoxyinosine; Deoxyribose 1-phosphate; Diguanosine tetraphosphate; Fumaric acid; Glycine; Glycineamideribotide; Guanine; Guanosine; Guanosine 2',3'-cyclic phosphate; Guanosine diphosphate; Guanosine monophosphate; Guanosine triphosphate; Hydrogen peroxide; Hypoxanthine; IDP; Inosine; Inosine triphosphate; Inosinic acid; L-Aspartic acid; L-Glutamic acid; L-Glutamine; NAD; NADH; NADP; NADPH; Oxygen; Phosphate; Phosphoribosyl formamidocarboxamide; Phosphoribosyl pyrophosphate; Phosphoribosylformylglycineamidine; Phosphoric acid; Pyrophosphate; Ribose 1-phosphate; SAICAR; Tetrahydrofolic acid; Uric acid; Water; Xanthine; Xanthosine; Xanthylic acid; cAMP; dADP; dGDP; dGTP

References
PMID 26653176, PMID 16141072, PMID 15489334, PMID 21183079, PMID 10453732, PMID 9457681, PMID 10369669, PMID 10506756, PMID 15122917, PMID 19468303